Pentose and glucuronate interconversions in uncultured Ruminococcus sp ERR1022403
Subsystem of AGORA2 uncultured Ruminococcus sp ERR1022403, a genome-scale metabolic model of uncultured Ruminococcus sp ERR1022403, version 2.01. It holds 20 reactions and 35 genes.

- D-ribulose 5-phosphate(2-) ⇌ D-Arabinose 5-phosphate in the cytosol. arabinose-5-phosphate isomerase (EC 5.3.1.13), encoded by uncultured_Ruminococcus_sp_ERR1022403.RAST.CDS.1569. MetaNetX MNXR300.
- L-arabinitol + Nicotinamide adenine dinucleotide phosphate ⇌ L-arabinose + proton + Nicotinamide adenine dinucleotide phosphate - reduced in the cytosol. L-arabinitol:NADP oxidoreductase (EC 1.1.1.21), encoded by uncultured_Ruminococcus_sp_ERR1022403.RAST.CDS.4825. MetaNetX MNXR757.
- L-arabinose ⇌ L-Ribulose in the cytosol. L-arabinose isomerase (EC 5.3.1.4), encoded by uncultured_Ruminococcus_sp_ERR1022403.RAST.CDS.5341. MetaNetX MNXR5440.
- D-Altronate → 2-Dehydro-3-deoxy-D-gluconate + Water in the cytosol. altronate hydrolase (EC 4.2.1.7), encoded by uncultured_Ruminococcus_sp_ERR1022403.RAST.CDS.1133 or uncultured_Ruminococcus_sp_ERR1022403.RAST.CDS.1134 or uncultured_Ruminococcus_sp_ERR1022403.RAST.CDS.3741 or uncultured_Ruminococcus_sp_ERR1022403.RAST.CDS.3742 or uncultured_Ruminococcus_sp_ERR1022403.RAST.CDS.4715 or uncultured_Ruminococcus_sp_ERR1022403.RAST.CDS.4983. MetaNetX MNXR686.
- 2-Dehydro-3-deoxy-D-gluconate + ATP → 2-Dehydro-3-deoxy-D-gluconate 6-phosphate + ADP + proton in the cytosol. 2-dehydro-3-deoxygluconokinase (EC 2.7.1.178, 2.7.1.45), encoded by uncultured_Ruminococcus_sp_ERR1022403.RAST.CDS.3326 or uncultured_Ruminococcus_sp_ERR1022403.RAST.CDS.5456 or uncultured_Ruminococcus_sp_ERR1022403.RAST.CDS.1925 or uncultured_Ruminococcus_sp_ERR1022403.RAST.CDS.1056.
- 2-Dehydro-3-deoxy-D-gluconate + Nicotinamide adenine dinucleotide ⇌ 2,5-Diketo-3-deoxy-D-gluconate + proton + Nicotinamide adenine dinucleotide - reduced in the cytosol. 2-deoxy-D-gluconate 3-dehydrogenase, encoded by uncultured_Ruminococcus_sp_ERR1022403.RAST.CDS.1499.
- 2-Deoxy-D-gluconate + Nicotinamide adenine dinucleotide ⇌ 3-Dehydro-2-deoxy-D-gluconate + proton + Nicotinamide adenine dinucleotide - reduced in the cytosol. 2-deoxy-D-gluconate 3-dehydrogenase, encoded by uncultured_Ruminococcus_sp_ERR1022403.RAST.CDS.1499.
- D-glucuronate ⇌ D-Fructuronate in the cytosol. glucuronate isomerase (D-glucuronate) (EC 5.3.1.12), encoded by uncultured_Ruminococcus_sp_ERR1022403.RAST.CDS.4716 or uncultured_Ruminococcus_sp_ERR1022403.RAST.CDS.370 or uncultured_Ruminococcus_sp_ERR1022403.RAST.CDS.5439 or uncultured_Ruminococcus_sp_ERR1022403.RAST.CDS.4981. MetaNetX MNXR2849.
- D-Mannonate + Nicotinamide adenine dinucleotide ⇌ D-Fructuronate + proton + Nicotinamide adenine dinucleotide - reduced in the cytosol. Mannonate oxidoreductase (EC 1.1.1.57), encoded by uncultured_Ruminococcus_sp_ERR1022403.RAST.CDS.5438 or uncultured_Ruminococcus_sp_ERR1022403.RAST.CDS.3329. MetaNetX MNXR3421.
- D-Galacturonate ⇌ D-Tagaturonate in the cytosol. glucuronate isomerase (D-galacturonate) (EC 5.3.1.12), encoded by uncultured_Ruminococcus_sp_ERR1022403.RAST.CDS.4716 or uncultured_Ruminococcus_sp_ERR1022403.RAST.CDS.370 or uncultured_Ruminococcus_sp_ERR1022403.RAST.CDS.5439 or uncultured_Ruminococcus_sp_ERR1022403.RAST.CDS.4981. MetaNetX MNXR84894.
- D-Altronate + Nicotinamide adenine dinucleotide ⇌ proton + Nicotinamide adenine dinucleotide - reduced + D-Tagaturonate in the cytosol. tagaturonate reductase (EC 1.1.1.58), encoded by (uncultured_Ruminococcus_sp_ERR1022403.RAST.CDS.4714 or uncultured_Ruminococcus_sp_ERR1022403.RAST.CDS.4982) or (uncultured_Ruminococcus_sp_ERR1022403.RAST.CDS.4714 or uncultured_Ruminococcus_sp_ERR1022403.RAST.CDS.4982). MetaNetX MNXR4977.
- L-Lyxose → L-xylulose in the cytosol. Lyxose isomerase (EC 5.3.1.15), encoded by uncultured_Ruminococcus_sp_ERR1022403.RAST.CDS.1508.
- ATP + L-xylulose ⇌ ADP + proton + L-Xylulose 1-phosphate in the cytosol. Rhamnulokinase (EC 2.7.1.5), encoded by uncultured_Ruminococcus_sp_ERR1022403.RAST.CDS.1507. MetaNetX MNXR73818.
- D-Mannonate → 2-Dehydro-3-deoxy-D-gluconate + Water in the cytosol. D-mannonate hydrolyase (EC 4.2.1.8), encoded by uncultured_Ruminococcus_sp_ERR1022403.RAST.CDS.3330 or uncultured_Ruminococcus_sp_ERR1022403.RAST.CDS.5437 or uncultured_Ruminococcus_sp_ERR1022403.RAST.CDS.4039. MetaNetX MNXR3617.
- L-Ribulose 5-phosphate ⇌ L-Xylulose 5-phosphate in the cytosol. L-ribulose-5-phosphate 3-epimerase (EC 5.1.3.22, 5.-.-.-), encoded by uncultured_Ruminococcus_sp_ERR1022403.RAST.CDS.4328. MetaNetX MNXR5347.
- D-ribulose → D-Arabinose in the cytosol. Ribulose isomerase, irreversible (EC 5.3.1.3), encoded by uncultured_Ruminococcus_sp_ERR1022403.RAST.CDS.5476. MetaNetX MNXR81718.
- L-Ribulose 5-phosphate ⇌ D-xylulose 5-phosphate(2-) in the cytosol. L-ribulose-phosphate 4-epimerase (EC 5.1.3.4), encoded by uncultured_Ruminococcus_sp_ERR1022403.RAST.CDS.4330 or uncultured_Ruminococcus_sp_ERR1022403.RAST.CDS.5342. MetaNetX MNXR4588.
- Water + 2 Nicotinamide adenine dinucleotide + UDPglucose ⇌ 3 proton + 2 Nicotinamide adenine dinucleotide - reduced + UDP-D-glucuronate in the cytosol. UDPglucoseNAD+ oxidoreductase (EC 1.1.1.22), encoded by uncultured_Ruminococcus_sp_ERR1022403.RAST.CDS.606 or uncultured_Ruminococcus_sp_ERR1022403.RAST.CDS.9 or uncultured_Ruminococcus_sp_ERR1022403.RAST.CDS.8. MetaNetX MNXR70030.
- 3-dehydro-L-gulonate + Nicotinamide adenine dinucleotide phosphate ⇌ (4R,5S)-4,5,6-trihydroxy-2,3-dioxohexanoate + proton + Nicotinamide adenine dinucleotide phosphate - reduced in the cytosol. 3-Dehydro-L-gulonate:NAD+ 2-oxidoreductase (EC 1.1.1.130), encoded by uncultured_Ruminococcus_sp_ERR1022403.RAST.CDS.4034. MetaNetX MNXR5409.
- (4R,5S)-4,5,6-trihydroxy-2,3-dioxohexanoate + proton + Nicotinamide adenine dinucleotide - reduced → 3-dehydro-L-gulonate + Nicotinamide adenine dinucleotide in the cytosol. 2,3 dioxo-L-gulonate reductase (EC 1.1.1.-), encoded by uncultured_Ruminococcus_sp_ERR1022403.RAST.CDS.4034. MetaNetX MNXR1722.